One subsystem of Gut microbiome atlas model msp_0707, a genome-scale metabolic model of unclassified Clostridiales Family XIII. Incertae Sedis (metagenomic species pangenome msp_0707): 18 reactions.
The model file names no subsystems; reactions are grouped by the subsystem or pathway that their identifiers have in BiGG, VMH, KEGG or MetaCyc, so a group may be only a fragment of its pathway.

1. L-Tyrosine:tRNA(Tyr) ligase (AMP-forming), EC 6.1.1.1
   ATP + H+ + L-Tyrosine + tRNA(Tyr) → PPi + AMP + L-Tyrosyl-tRNA(Tyr)  (cytosol)

2. L-Alanine:tRNA(Ala) ligase (AMP-forming), EC 6.1.1.7
   ATP + L-Alanine + H+ + tRNA(Ala) → PPi + AMP + L-Alanyl-tRNA  (cytosol)

3. L-Arginine:tRNA(Arg) ligase (AMP-forming), EC 6.1.1.19
   ATP + L-Arginine + H+ + tRNA(Arg) → PPi + AMP + L-Arginyl-tRNA  (cytosol)

4. L-Asparagine:tRNA(Asn) ligase (AMP-forming), EC 6.1.1.22
   ATP + H+ + L-Asparagine + tRNA(Asn) → PPi + AMP + Asn-tRNA(Asn)  (cytosol)

5. L-Cysteine:tRNA(Cys) ligase (AMP-forming), EC 6.1.1.16
   ATP + H+ + L-Cysteine + tRNA(Cys) → PPi + AMP + L-Cysteinyl-tRNA(Cys)  (cytosol)

6. L-Glutamine:tRNA(Gln) ligase (AMP-forming), EC 6.1.1.18
   ATP + L-Glutamine + H+ + tRNA(Gln) → PPi + AMP + Gln-tRNA(Gln)  (cytosol)

7. Glycine:tRNA(Gly) ligase (AMP-forming), EC 6.1.1.14
   ATP + Glycine + H+ + tRNA(Gly) → PPi + AMP + Glycyl-tRNA(Gly)  (cytosol)

8. L-Histidine:tRNA(His) ligase (AMP-forming), EC 6.1.1.21
   ATP + H+ + L-Histidine + tRNA(His) → PPi + AMP + L-Histidyl-tRNA(His)  (cytosol)

9. L-Isoleucine:tRNA(Ile) ligase (AMP-forming), EC 6.1.1.5
   ATP + H+ + L-Isoleucine + tRNA(Ile) → PPi + AMP + L-Isoleucyl-tRNA(Ile)  (cytosol)

10. L-Leucine:tRNA(Leu) ligase (AMP-forming), EC 6.1.1.4
   ATP + H+ + L-Leucine + tRNA(Leu) → PPi + AMP + L-Leucyl-tRNA  (cytosol)

11. L-Methionine:tRNAMet ligase (AMP-forming), EC 6.1.1.10
   ATP + L-Methionine + H+ + tRNA(Met) → PPi + AMP + L-Methionyl-tRNA  (cytosol)

12. L-Phenylalanine:tRNA(Ala) ligase (AMP-forming), EC 6.1.1.20
   ATP + L-Phenylalanine + H+ + tRNA(Phe) → PPi + AMP + L-Phenylalanyl-tRNA(Phe)  (cytosol)

13. L-Proline:tRNA(Pro) ligase (AMP-forming), EC 6.1.1.15
   ATP + H+ + L-Proline + tRNA(Pro) → PPi + AMP + L-Prolyl-tRNA(Pro)  (cytosol)

14. L-Serine:tRNA(Ser) ligase (AMP-forming), EC 6.1.1.11
   ATP + L-Serine + tRNA(Ser) → PPi + AMP + L-Seryl-tRNA(Ser)  (cytosol)

15. L-Threonine:tRNA(Thr) ligase (AMP-forming), EC 6.1.1.3
   ATP + L-Threonine + tRNA(Thr) → PPi + AMP + L-Threonyl-tRNA(Thr)  (cytosol)

16. L-Tryptophan -tRNA(Trp) ligase (AMP-forming), EC 6.1.1.2
   ATP + L-Tryptophan + H+ + tRNA(Trp) → PPi + AMP + L-Tryptophanyl-tRNA(Trp)  (cytosol)

17. L-Valine:tRNAVal ligase (AMP-forming), EC 6.1.1.9
   ATP + H+ + L-Valine + tRNA(Val) → PPi + AMP + L-Valyl-tRNA(Val)  (cytosol)

18. L-Aspartate:tRNA(Asp) ligase (AMP-forming), EC 6.1.1.12, 6.1.1.23
   ATP + L-Aspartate + H+ + tRNA(Asp) → PPi + AMP + L-Aspartyl-tRNA(Asp)  (cytosol)

Subsystem: Aminoacyl-tRNA biosynthesis